Phosphatidylcholine biosynthesis in Dictyostelium purpureum

Class: Phospholipid metabolism. Proteins placed by automatic annotation (unreviewed entries).

Member: phosphatidylethanolamine N-methyltransferase (EC 2.1.1.17); phosphatidyl-N-methylethanolamine N-methyltransferase (EC 2.1.1.71). Genes: DICPUDRAFT_75067 (F0Z9J5), DICPUDRAFT_89291 (F0ZUV5)
  a 1,2-diacyl-sn-glycero-3-phosphoethanolamine + S-adenosyl-L-methionine = a 1,2-diacyl-sn-glycero-3-phospho-N-methylethanolamine + S-adenosyl-L-homocysteine + H(+) [RHEA:11164]
  a 1,2-diacyl-sn-glycero-3-phospho-N-methylethanolamine + S-adenosyl-L-methionine = a 1,2-diacyl-sn-glycero-3-phospho-N,N-dimethylethanolamine + S-adenosyl-L-homocysteine + H(+) [RHEA:32735]
  a 1,2-diacyl-sn-glycero-3-phospho-N,N-dimethylethanolamine + S-adenosyl-L-methionine = a 1,2-diacyl-sn-glycero-3-phosphocholine + S-adenosyl-L-homocysteine + H(+) [RHEA:32739]
Other members. Genes: DICPUDRAFT_16016 (F0Z6I5)
